Sulfur relay system - Corynebacterium pyruviciproducens
KEGG pathway cpyr04122
Organism: Corynebacterium pyruviciproducens (Prokaryotes > Bacteria > Actinomycetota > Corynebacterium)
The steps and any description are KEGG's general ones. This genome's genes are matched to them by orthology.
Class: Genetic Information Processing > Folding, sorting and degradation

## Interactions and regulation (reference wiring, genes placed by orthology)
CYJ47_07450 [iscS] activates CYJ47_00755 [TST]/CYJ47_09415 [TST].
CYJ47_07650 [moaD] binds CYJ47_09125 [moeZR].
CYJ47_07650 [moaD] activates CYJ47_07660 [MOCS2B].
CYJ47_07450 [iscS] activates CYJ47_09125 [moeZR].

## Genes
CYJ47_07450: cysteine desulfurase family protein [K04487; EC 2.8.1.7]
CYJ47_00755: sulfurtransferase [K01011; EC 2.8.1.1, 2.8.1.2]
CYJ47_09415: sulfurtransferase [K01011; EC 2.8.1.1, 2.8.1.2]
mnmA (CYJ47_07445): tRNA 2-thiouridine(34) synthase MnmA [K00566; EC 2.8.1.13]
CYJ47_07660: molybdenum cofactor biosynthesis protein MoaE [K03635; EC 2.8.1.12]
moaA (CYJ47_07645): GTP 3',8-cyclase MoaA [K03639; EC 4.1.99.22]
CYJ47_07650: MoaD/ThiS family protein [K03636]
CYJ47_09125: ThiF family adenylyltransferase [K21147; EC 2.7.7.80, 2.7.7.-, 2.8.1.11, 2.8.1.-]
moaC (CYJ47_07670): cyclic pyranopterin monophosphate synthase MoaC [K03637; EC 4.6.1.17]
